N-acetylneuraminate degradation in Arthrobacter globiformis NBRC 12137

Class: Amino-sugar metabolism. Proteins placed by automatic annotation (unreviewed entries).

Sub-pathway: D-fructose 6-phosphate from N-acetylneuraminate
Step 5 of 5: glucosamine-6-phosphate deaminase (EC 3.5.99.6). Genes: nagB (ARGLB_085_00050, H0QRI6)
  alpha-D-glucosamine 6-phosphate + H2O = beta-D-fructose 6-phosphate + NH4(+) [RHEA:12172]
